Lipid IV(A) biosynthesis in Gluconacetobacter asukensis

Class: Glycolipid biosynthesis. Proteins placed by automatic annotation (unreviewed entries).

Sub-pathway: lipid IV(A) from (3R)-3-hydroxytetradecanoyl-[acyl-carrier-protein] and UDP-N-acetyl-alpha-D-glucosamine
Step 2 of 6: UDP-3-O-acyl-N-acetylglucosamine deacetylase (EC 3.5.1.108). Genes: lpxC (HLH35_00670, A0A7W4NYJ1)
  a UDP-3-O-[(3R)-3-hydroxyacyl]-N-acetyl-alpha-D-glucosamine + H2O = a UDP-3-O-[(3R)-3-hydroxyacyl]-alpha-D-glucosamine + acetate [RHEA:67816]
Step 6 of 6: tetraacyldisaccharide 4'-kinase (EC 2.7.1.130). Genes: lpxK (HLH35_02045, A0A7W4NYT3)
  a lipid A disaccharide + ATP = a lipid IVA + ADP + H(+) [RHEA:67840]
